# Taurine and hypotaurine metabolism - Natronosporangium hydrolyticum
KEGG pathway nhy00430
Organism: Natronosporangium hydrolyticum (Prokaryotes > Bacteria > Actinomycetota > Natronosporangium)
The steps and any description are KEGG's general ones. This genome's genes are matched to them by orthology.
Only part of this genome's gene assignments is listed here.
Class: Metabolism > Metabolism of other amino acids

Phosphate acetyltransferase-acetate kinase pathway, acetyl-CoA => acetate (module M00579, complete in this genome):
1. Acetyl-CoA <=> Acetyl phosphate. Acetyl-CoA + Orthophosphate <=> CoA + Acetyl phosphate (R00230, EC 2.3.1.8). Catalysed by phosphate acetyltransferase: pta (JQS43_20855).
2. Acetyl phosphate <=> Acetate. ATP + Acetate <=> ADP + Acetyl phosphate (R00315, EC 2.7.2.1). Catalysed by acetate kinase: JQS43_16380.

Further reactions:
  L-Glutamate => 2-Oxoglutarate. L-Glutamate + NAD+ + H2O <=> 2-Oxoglutarate + Ammonia + NADH + H+ (R00243, EC 1.4.1.2). Catalysed by glutamate dehydrogenase: JQS43_06355.
  Taurine => 5-L-Glutamyl-taurine. (5-L-Glutamyl)-peptide + Taurine <=> Peptide + 5-L-Glutamyl-taurine (R01687, EC 2.3.2.2). Catalysed by gamma-glutamyltranspeptidase / glutathione hydrolase: JQS43_06070, JQS43_24150.
  L-Alanine <=> Pyruvate. L-Alanine + NAD+ + H2O <=> Pyruvate + Ammonia + NADH + H+ (R00396, EC 1.4.1.1). Catalysed by alanine dehydrogenase: ald (JQS43_12785).

Modules complete in this genome:
  Phosphate acetyltransferase-acetate kinase pathway, acetyl-CoA => acetate (M00579)
